One subsystem of EMBL GEMs Rubidibacter lacunae KORDI 51 2, a genome-scale metabolic model of Rubidibacter lacunae KORDI 51 2: 69 reactions and 31 genes.
The model file names no subsystems; reactions are grouped by the subsystem or pathway that their identifiers have in BiGG, VMH, KEGG or MetaCyc, so a group may be only a fragment of its pathway.

1. Adenylate kinase, EC 2.7.4.3
   AMP + ATP ⇌ 2 ADP  (cytosol)
   Genes: WP_022605584.1

2. Adenylate cyclase, EC 4.6.1.1
   ATP → CAMP + Diphosphate  (cytosol)
   Genes: WP_022608511.1

3. 3',5'-cyclic-nucleotide phosphodiesterase, EC 3.1.4.53
   CAMP + H2O → AMP + H+  (cytosol)
   Genes: WP_022603923.1

4. ATP amine hydrolysis (spontaneous), EC 3.5.4.18
   ATP + H+ + H2O → ITP + Ammonium  (cytosol)
   Genes: none (spontaneous)

5. Nucleoside-triphosphatase (ITP), EC 3.6.1.5
   H2O + ITP → H+ + IDP + Phosphate  (cytosol)
   Genes: WP_022608176.1

6. Nucleoside triphosphate pyrophosphorylase (itp), EC 3.6.1.8
   H2O + ITP → H+ + IMP + Diphosphate  (cytosol)
   Genes: WP_022607410.1

7. Cytosine deaminase, EC 3.5.4.1
   Cytosine + H+ + H2O → Ammonium + Uracil  (cytosol)
   Genes: WP_022603873.1 or WP_051358279.1

8. Uracil phosphoribosyltransferase, EC 2.4.2.9
   5-Phospho-alpha-D-ribose 1-diphosphate + Uracil → Diphosphate + UMP  (cytosol)
   Genes: WP_022604503.1 or WP_022604839.1

9. 5'-nucleotidase (UMP), EC 3.1.3.5
   H2O + UMP → Phosphate + Uridine  (cytosol)
   Genes: WP_022604870.1

10. UMP kinase, EC 2.7.4.4
   ATP + UMP ⇌ ADP + UDP  (cytosol)
   Genes: WP_022607031.1 or WP_022608619.1

11. Cytidylate kinase (CMP), EC 2.7.4.25
   ATP + CMP ⇌ ADP + CDP  (cytosol)
   Genes: WP_022607031.1 or WP_022608619.1

12. Nucleoside-diphosphate kinase (ATP:CDP), EC 2.7.4.6
   ATP + CDP ⇌ ADP + CTP  (cytosol)
   Genes: WP_022608980.1

13. Nucleoside-triphosphatase (CTP), EC 3.6.1.5
   CTP + H2O → CDP + H+ + Phosphate  (cytosol)
   Genes: WP_022608176.1

14. Pyruvate kinase(4), EC 2.7.1.40
   CDP + H+ + Phosphoenolpyruvate → CTP + Pyruvate  (cytosol)
   Genes: WP_022606753.1

15. Nucleoside triphosphate pyrophosphorylase (ctp), EC 3.6.1.8
   CTP + H2O → CMP + H+ + Diphosphate  (cytosol)
   Genes: WP_022604760.1

16. Ribonucleoside-diphosphate reductase (CDP), EC 1.17.4.1
   CDP + Reduced thioredoxin → DCDP + H2O + Oxidized thioredoxin  (cytosol)
   Genes: WP_022608990.1

17. Cytidylate kinase (dCMP), EC 2.7.4.25
   ATP + DCMP ⇌ ADP + DCDP  (cytosol)
   Genes: WP_022608619.1

18. Nucleoside-diphosphate kinase (ATP:dCDP), EC 2.7.4.6
   ATP + DCDP ⇌ ADP + DCTP  (cytosol)
   Genes: WP_022608980.1

19. DCTP deaminase, EC 3.5.4.13
   DCTP + H+ + H2O → DUTP + Ammonium  (cytosol)
   Genes: WP_022608599.1

20. DUTP diphosphatase, EC 3.6.1.23
   DUTP + H2O → DUMP + H+ + Diphosphate  (cytosol)
   Genes: WP_022606345.1

21. 5'-nucleotidase (dUMP), EC 3.1.3.89
   DUMP + H2O → Deoxyuridine + Phosphate  (cytosol)
   Genes: WP_022604870.1

22. Deoxyuridine kinase (ATP:Deoxyuridine), EC 2.7.1.21
   ATP + Deoxyuridine → ADP + DUMP + H+  (cytosol)

23. Thymidylate synthase, EC 2.1.1.45
   DUMP + 5,10-Methylenetetrahydrofolate → 7,8-Dihydrofolate + DTMP  (cytosol)
   Genes: WP_022608872.1

24. DTMP kinase, EC 2.7.4.9
   ATP + DTMP ⇌ ADP + DTDP  (cytosol)
   Genes: WP_022607392.1

25. Nucleoside-diphosphate kinase (ATP:dTDP), EC 2.7.4.6
   ATP + DTDP ⇌ ADP + DTTP  (cytosol)
   Genes: WP_022608980.1

26. 5'-nucleotidase (dTMP), EC 3.1.3.89
   DTMP + H2O → Phosphate + Thymidine  (cytosol)
   Genes: WP_022604870.1

27. Thymidine kinase (ATP:thymidine), EC 2.7.1.21
   ATP + Thymidine → ADP + DTMP + H+  (cytosol)

28. Uridylate kinase (dUMP), EC 2.7.4.9
   ATP + DUMP ⇌ ADP + DUDP  (cytosol)
   Genes: WP_022608619.1

29. Nucleoside-diphosphate kinase (ATP:dUDP), EC 2.7.4.6
   ATP + DUDP ⇌ ADP + DUTP  (cytosol)
   Genes: WP_022608980.1

30. Deoxyadenylate kinase, EC 2.7.4.3
   ATP + DAMP ⇌ ADP + DADP  (cytosol)
   Genes: WP_022605584.1 or WP_022608247.1

31. Nucleoside-diphosphate kinase (ATP:dADP), EC 2.7.4.6
   ATP + DADP ⇌ ADP + DATP  (cytosol)
   Genes: WP_022608980.1

32. GTP amine hydrolysis (spontaneous)
   GTP + H+ + H2O → Ammonium + XTP  (cytosol)
   Genes: none (spontaneous)

33. Nucleoside triphosphate pyrophosphorylase (xtp), EC 3.6.1.66
   H2O + XTP → H+ + Diphosphate + Xanthosine 5'-phosphate  (cytosol)
   Genes: WP_022607410.1

34. 5'-nucleotidase (XMP), EC 3.1.3.5
   H2O + Xanthosine 5'-phosphate → Phosphate + Xanthosine  (cytosol)
   Genes: WP_022604870.1

35. Xanthosine hydrolase, EC 3.2.2.1
   H2O + Xanthosine → D-Ribose + Xanthine  (cytosol)
   Genes: WP_022605521.1

36. Xanthine phosphoribosyltransferase, EC 2.4.2.8
   5-Phospho-alpha-D-ribose 1-diphosphate + Xanthine → Diphosphate + Xanthosine 5'-phosphate  (cytosol)
   Genes: WP_022605942.1

37. Guanylate cyclase, EC 4.6.1.2
   GTP → 3',5'-Cyclic GMP + Diphosphate  (cytosol)
   Genes: WP_022608511.1

38. 3',5'-cyclic-nucleotide phosphodiesterase, EC 3.1.4.35
   3',5'-Cyclic GMP + H2O → GMP + H+  (cytosol)
   Genes: WP_022603923.1

39. Guanylate kinase (GMP:ATP), EC 2.7.4.8
   ATP + GMP ⇌ ADP + GDP  (cytosol)
   Genes: WP_022608762.1

40. 5'-nucleotidase (GMP), EC 3.1.3.5
   GMP + H2O → Guanosine + Phosphate  (cytosol)
   Genes: WP_022604870.1

41. Guanosine kinase, EC 2.7.1.73
   ATP + Guanosine → ADP + GMP + H+  (cytosol)

42. Inosine hydrolase, EC 3.2.2.8
   H2O + Inosine → Hypoxanthine + D-Ribose  (cytosol)
   Genes: WP_022605521.1

43. Hypoxanthine phosphoribosyltransferase (Hypoxanthine), EC 2.4.2.8
   Hypoxanthine + 5-Phospho-alpha-D-ribose 1-diphosphate → IMP + Diphosphate  (cytosol)
   Genes: WP_022605942.1

44. Purine-nucleoside phosphorylase (Inosine), EC 2.4.2.15
   Inosine + Phosphate ⇌ Hypoxanthine + Alpha-D-Ribose 1-phosphate  (cytosol)

45. Nucleoside-diphosphate kinase (ATP:GDP), EC 2.7.4.6
   ATP + GDP ⇌ ADP + GTP  (cytosol)
   Genes: WP_022608980.1

46. Nucleoside-diphosphate kinase (ATP:UDP), EC 2.7.4.6
   ATP + UDP ⇌ ADP + UTP  (cytosol)
   Genes: WP_022608980.1

47. Nucleoside triphosphate pyrophosphorylase (utp), EC 3.6.1.8
   H2O + UTP → H+ + Diphosphate + UMP  (cytosol)
   Genes: WP_022604760.1

48. Nicotinate-nucleotide adenylyltransferase, EC 2.7.7.18
   ATP + H+ + Nicotinate D-ribonucleotide ⇌ Deamino-NAD+ + Diphosphate  (cytosol)
   Genes: WP_084202367.1

49. 5'-nucleotidase (dCMP), EC 3.1.3.89
   DCMP + H2O → Deoxycytidine + Phosphate  (cytosol)
   Genes: WP_022604870.1

50. 5'-nucleotidase (CMP), EC 3.1.3.91
   CMP + H2O → Cytidine + Phosphate  (cytosol)
   Genes: WP_022604847.1 or WP_022604870.1 or WP_022605506.1

51. 5'-nucleotidase (dAMP), EC 3.1.3.89
   DAMP + H2O → Deoxyadenosine + Phosphate  (cytosol)
   Genes: WP_022604870.1

52. Purine-nucleoside phosphorylase (Deoxyadenosine), EC 2.4.2.1
   Deoxyadenosine + Phosphate ⇌ 2-Deoxy-D-ribose 1-phosphate + Adenine  (cytosol)

53. Purine-nucleoside phosphorylase (Deoxyguanosine), EC 2.4.2.4
   Deoxyguanosine + Phosphate ⇌ 2-Deoxy-D-ribose 1-phosphate + Guanine  (cytosol)

54. Guanine deaminase, EC 3.5.4.3
   Guanine + H+ + H2O → Ammonium + Xanthine  (cytosol)
   Genes: WP_040656032.1

55. Guanine phosphoribosyltransferase, EC 2.4.2.8
   Guanine + 5-Phospho-alpha-D-ribose 1-diphosphate → GMP + Diphosphate  (cytosol)
   Genes: WP_022605942.1

56. Adenine phosphoribosyltransferase, EC 2.4.2.8
   Adenine + 5-Phospho-alpha-D-ribose 1-diphosphate → AMP + Diphosphate  (cytosol)
   Genes: WP_022608939.1

57. 5'-nucleotidase (AMP), EC 3.1.3.5
   AMP + H2O → Adenosine + Phosphate  (cytosol)
   Genes: WP_022604847.1 or WP_022604870.1 or WP_022605506.1

58. Nucleoside-triphosphatase (GTP), EC 3.6.5.6
   GTP + H2O → GDP + H+ + Phosphate  (cytosol)
   Genes: WP_022608176.1

59. Nucleoside triphosphate pyrophosphorylase (gtp), EC 3.6.1.8
   GTP + H2O → GMP + H+ + Diphosphate  (cytosol)
   Genes: WP_022604760.1 or WP_022605853.1

60. Nucleoside triphosphate tripolyhydrolase
   GTP + H2O → Guanosine + Inorganic triphosphate  (cytosol)
   Genes: WP_084202499.1

61. Pyruvate kinase(2), EC 2.7.1.40
   H+ + Phosphoenolpyruvate + UDP → Pyruvate + UTP  (cytosol)
   Genes: WP_022606753.1

62. Pyruvate kinase(3), EC 2.7.1.40
   GDP + H+ + Phosphoenolpyruvate → GTP + Pyruvate  (cytosol)
   Genes: WP_022606753.1

63. Ribonucleoside-diphosphate reductase (ADP), EC 1.17.4.1
   ADP + Reduced thioredoxin → DADP + H2O + Oxidized thioredoxin  (cytosol)
   Genes: WP_022608990.1

64. Ribonucleoside-diphosphate reductase (GDP), EC 1.17.4.1
   GDP + Reduced thioredoxin → DGDP + H2O + Oxidized thioredoxin  (cytosol)
   Genes: WP_022608990.1

65. Nucleoside-diphosphate kinase (ATP:dGDP), EC 2.7.4.6
   ATP + DGDP ⇌ ADP + DGTP  (cytosol)
   Genes: WP_022608980.1

66. Nucleoside triphosphate pyrophosphorylase (dgtp), EC 3.6.1.19
   DGTP + H2O → DGMP + H+ + Diphosphate  (cytosol)
   Genes: WP_022605853.1

67. 5'-nucleotidase (dGMP), EC 3.1.3.89
   DGMP + H2O → Deoxyguanosine + Phosphate  (cytosol)
   Genes: WP_022604870.1

68. Nucleoside triphosphate tripolyhydrolase, EC 3.1.5.1
   DGTP + H2O → Deoxyguanosine + Inorganic triphosphate  (cytosol)
   Genes: WP_084202499.1

69. Ribonucleoside-diphosphate reductase (UDP), EC 1.17.4.1
   Reduced thioredoxin + UDP → DUDP + H2O + Oxidized thioredoxin  (cytosol)
   Genes: WP_022608990.1

Subsystem: Nucleotide Salvage Pathway